Isopentenyl diphosphate biosynthesis via DXP pathway in Paenibacillus cellulosilyticus

Class: Isoprenoid biosynthesis. Proteins placed by automatic annotation (unreviewed entries).

Sub-pathway: isopentenyl diphosphate from 1-deoxy-D-xylulose 5-phosphate
Step 1 of 6: 1-deoxy-D-xylulose-5-phosphate reductoisomerase (EC 1.1.1.267). Genes: dxr (DFQ01_103335, A0A2V2YXG0)
  2-C-methyl-D-erythritol 4-phosphate + NADP(+) = 1-deoxy-D-xylulose 5-phosphate + NADPH + H(+) [RHEA:13717]
Step 2 of 6: 2-C-methyl-D-erythritol 4-phosphate cytidylyltransferase (EC 2.7.7.60). Genes: ispD (DFQ01_13221, A0A2V2YKX4)
  2-C-methyl-D-erythritol 4-phosphate + CTP + H(+) = 4-CDP-2-C-methyl-D-erythritol + diphosphate [RHEA:13429]
Step 3 of 6: 4-(cytidine 5'-diphospho)-2-C-methyl-D-erythritol kinase (EC 2.7.1.148). Genes: ispE (DFQ01_12323, A0A2V2YNH2)
  4-CDP-2-C-methyl-D-erythritol + ATP = 4-CDP-2-C-methyl-D-erythritol 2-phosphate + ADP + H(+) [RHEA:18437]
Step 4 of 6: 2-C-methyl-D-erythritol 2,4-cyclodiphosphate synthase (EC 4.6.1.12). Genes: ispF (DFQ01_13222, A0A2V2YPE8)
  4-CDP-2-C-methyl-D-erythritol 2-phosphate = 2-C-methyl-D-erythritol 2,4-cyclic diphosphate + CMP [RHEA:23864]
Step 5 of 6: (E)-4-hydroxy-3-methylbut-2-enyl-diphosphate synthase (flavodoxin) (EC 1.17.7.3). Genes: ispG (DFQ01_13716, A0A2V2YHG4)
  (2E)-4-hydroxy-3-methylbut-2-enyl diphosphate + oxidized [flavodoxin] + H2O + 2 H(+) = 2-C-methyl-D-erythritol 2,4-cyclic diphosphate + reduced [flavodoxin] [RHEA:43604]
Step 6 of 6: 4-hydroxy-3-methylbut-2-enyl diphosphate reductase (EC 1.17.7.4). Genes: ispH (DFQ01_12031, A0A2V2YP14)
  isopentenyl diphosphate + 2 oxidized [2Fe-2S]-[ferredoxin] + H2O = (2E)-4-hydroxy-3-methylbut-2-enyl diphosphate + 2 reduced [2Fe-2S]-[ferredoxin] + 2 H(+) [RHEA:24488]
  dimethylallyl diphosphate + 2 oxidized [2Fe-2S]-[ferredoxin] + H2O = (2E)-4-hydroxy-3-methylbut-2-enyl diphosphate + 2 reduced [2Fe-2S]-[ferredoxin] + 2 H(+) [RHEA:24825]
